congenital fibrosis of the extraocular muscles 2
Mus musculus, Rat Genome Database disease ontology annotations

A congenital fibrosis of the extraocular muscles that is characterized by bilateral ptosis and restrictive ophthalmoplegia with the globes fixed in extreme abduction (exotropia) and that has material basis in homozygous mutation in the ARIX gene on chromosome 11q13.

Identifier: DOID:0081016
Synonyms: CFEOM2; congenital fibrosis of extraocular muscles 2; FEOM2 LOCUS
Parent terms: is a autosomal recessive disease; is a ptosis; is a congenital fibrosis of the extraocular muscles; is a Hereditary Eye Diseases
Evidence codes: ISO sequence orthology

Genes annotated directly (1):
- Phox2a (paired-like homeobox 2a): ISO from CTD; ISO from OMIM; ISO from ClinVar PMID:25741868
